# Exopolysaccharide biosynthesis - Weissella confusa
KEGG pathway wcf00543
Organism: Weissella confusa (Prokaryotes > Bacteria > Bacilli > Weissella)
Genes are placed on KEGG's reference pathway by orthology. The organism may not use every step.
Class: Metabolism > Glycan biosynthesis and metabolism

Extracellular polysaccharides or exopolysaccharides (EPS) are diverse macromolecules synthesized by microorganisms and secreted into the surrounding environment. Major parts of biofilms for bacterial communities are formed by exopolysaccharides, such as colonic acid, alginate, Psl polysaccharide, poly-N-acetyl-glucosamine and vibrio polysaccharide. Other examples of EPSs include amylovoran and stewartan in plant-pathogenic bacteria, as well as industrially used xanthan.

[Genes]
- C6P13_02015: hypothetical protein [K11936; EC 2.4.1.-]
- C6P13_06890: glycosyl transferase [K11936; EC 2.4.1.-]
